A KEGG organism pathway
Organism: Enterococcus innesii (Prokaryotes > Bacteria > Bacilli > Enterococcus)
Projected from a reference pathway through KEGG orthologs, so not all of it need apply to this organism.

Reactions
L-Tyrosine <=> 3-(4-Hydroxyphenyl)pyruvate. L-Tyrosine + 2-Oxoglutarate <=> 3-(4-Hydroxyphenyl)pyruvate + L-Glutamate (R00734, EC 2.6.1.9). Catalysed by histidinol-phosphate aminotransferase: hisC (ENLAB_25340).
Prephenate => 3-(4-Hydroxyphenyl)pyruvate. Prephenate + NAD+ <=> 3-(4-Hydroxyphenyl)pyruvate + CO2 + NADH + H+ (R01728, EC 1.3.1.12). Catalysed by prephenate dehydrogenase: tyrA (ENLAB_01320).

Name of this pathway: Novobiocin biosynthesis - Enterococcus innesii
KEGG pathway eie00401
Class: Metabolism > Biosynthesis of other secondary metabolites
